Malonyl-CoA biosynthesis in Capnocytophaga canimorsus Cc5

Class: Lipid metabolism. Proteins placed by automatic annotation (unreviewed entries).

Sub-pathway: malonyl-CoA from acetyl-CoA
Step 1 of 1: biotin carboxylase (EC 6.3.4.14). Genes: Ccan_02180 (F9YQQ3)
  N(6)-biotinyl-L-lysyl-[protein] + hydrogencarbonate + ATP = N(6)-carboxybiotinyl-L-lysyl-[protein] + ADP + phosphate + H(+) [RHEA:13501]
Step 1 of 1: acetyl-CoA carboxytransferase (EC 2.1.3.15). Genes: accD (Ccan_16620, F9YRX7), accA (Ccan_08300, F9YU14)
  N(6)-carboxybiotinyl-L-lysyl-[protein] + acetyl-CoA = N(6)-biotinyl-L-lysyl-[protein] + malonyl-CoA [RHEA:54728]
